Merdicola_faecigallinarum_corn_gapFilled_adapted (ParkinsonLab/Chicken_microbiome): FOLATE-SYN-GS1
Organism: Candidatus Merdicola faecigallinarum
6 reactions and 1 gene.

- NAD + Tetrahydrofolate ⇌ H+ + NADH + Dihydrofolate in the cytosol. 5,6,7,8-Tetrahydrofolate:NAD+ oxidoreductase (EC 1.5.1.3, 1.5.1.4), encoded by k141_191_17171_17686.
- NADP + Tetrahydrofolate ⇌ H+ + NADPH + Dihydrofolate in the cytosol. 5,6,7,8-Tetrahydrofolate:NADP+ oxidoreductase (EC 1.5.1.3, 1.5.1.4), encoded by k141_191_17171_17686.
- NAD + Dihydrofolate ⇌ H+ + NADH + Folate in the cytosol. Dihydrofolate:NAD+ oxidoreductase (EC 1.5.1.3, 1.5.1.4), encoded by k141_191_17171_17686.
- H+ + NADPH + Folate → NADP + Dihydrofolate in the cytosol. Dihydrofolate:NADP+ oxidoreductase (EC 1.5.1.3, 1.5.1.4), encoded by k141_191_17171_17686.
- 2 H+ + 2 NADPH + Folate → 2 NADP + Tetrahydrofolate in the cytosol. 5,6,7,8-tetrahydrofolate:NADP+ oxidoreductase (EC 1.5.1.3, 1.5.1.4), encoded by k141_191_17171_17686.
- 2 H+ + 2 NADH + Folate → 2 NAD + Tetrahydrofolate in the cytosol. 5,6,7,8-Tetrahydrofolate:NAD+ oxidoreductase (EC 1.5.1.3, 1.5.1.4), encoded by k141_191_17171_17686.